MapMan bin: Coenzyme metabolism > iron-sulfur cluster assembly machinery > cytosolic CIA system > assembly phase > glutaredoxin maturation factor (GRXS17)
Species: Spirodela polyrhiza
Database: MapMan bin assignment (MapMan store resource 545)
Identifier: 7.11.3.1.3
Parent bin: Coenzyme metabolism > iron-sulfur cluster assembly machinery > cytosolic CIA system > assembly phase

Genes assigned to this bin (2):
- spipo16g0034700
- spipo1g0036700
